Organism: Trifolium pratense
Source: MapMan bin assignment (PLAZA 5.0)

Genes assigned to this bin (1):
- TPR.G19460

MapMan bin: Vesicle trafficking > endocytic trafficking > ESCRT-mediated sorting > ESCRT-II complex > component VPS25
Identifier: 22.4.1.2.2
Parent bin: Vesicle trafficking > endocytic trafficking > ESCRT-mediated sorting > ESCRT-II complex
